2-deoxy-D-ribose 1-phosphate degradation in Microbacterium proteolyticum

Class: Carbohydrate degradation. Proteins placed by automatic annotation (unreviewed entries).

Sub-pathway: D-glyceraldehyde 3-phosphate and acetaldehyde from 2-deoxy-alpha-D-ribose 1-phosphate
Step 2 of 2: deoxyribose-phosphate aldolase (EC 4.1.2.4). Genes: deoC (FHS07_002738, A0A7W5CJT9)
  2-deoxy-D-ribose 5-phosphate = D-glyceraldehyde 3-phosphate + acetaldehyde [RHEA:12821]
